Clusters of the STRING functional association network
Organism: Lactuca sativa

DELLA, N-terminal domain superfamily, and Gibberellin binding: LSAT_5X98761, LSAT_4X129880, LSAT_4X13640, LSAT_2X69481, LSAT_8X44501, LSAT_3X55521, LSAT_2X65001, LSAT_6X109301, LSAT_1X23100, LsGID1A, LsGID1B
Gibberellin binding, and DELLA, N-terminal domain superfamily: LSAT_5X98761, LSAT_2X69481, LSAT_3X55521, LSAT_2X65001, LsGID1A, LsGID1B
F-box protein SNE/GID2, and Transcriptional regulator DELLA protein N terminal: LSAT_4X129880, LSAT_4X13640, LSAT_8X44501, LSAT_6X109301, LSAT_1X23100
Mostly uncharacterized, incl. Flowering, and Auxin responsive protein: LSAT_5X18821, LSAT_3X27560, LSAT_5X176500, LSAT_6X102161, LSAT_3X77480, LSAT_6X32621, LSAT_1X75561, LSAT_5X87041, LSAT_7X110360, LSAT_3X39200, LSAT_3X17560, LSAT_4X91600, LSAT_9X20900, LSAT_9X20800, LSAT_9X9241, LSAT_4X41901, LSAT_8X86441, LSAT_3X66040, LSAT_8X98521, LSAT_8X85000, LSAT_4X145300, LSAT_2X109100, LSAT_5X24340, LSAT_5X43180, LSAT_6X11620, LSAT_8X138200, LSAT_5X135200, LSAT_7X112340, LSAT_8X143701, LSAT_3X73920, LSAT_4X60400, LSAT_8X33920, LSAT_3X14701, LSAT_5X172620, LSAT_8X166621, LSAT_7X112181, LSAT_4X32960
Mostly uncharacterized, incl. Flowering, and Positive regulation of cell wall organization or biogenesis: LSAT_3X27560, LSAT_5X176500, LSAT_6X102161, LSAT_3X77480, LSAT_5X87041, LSAT_3X39200, LSAT_3X17560, LSAT_9X20900, LSAT_9X20800, LSAT_4X41901, LSAT_8X98521, LSAT_8X85000, LSAT_4X145300, LSAT_2X109100, LSAT_5X24340, LSAT_5X135200, LSAT_8X143701, LSAT_3X73920, LSAT_4X60400, LSAT_5X172620, LSAT_8X166621, LSAT_4X32960
Mostly uncharacterized, incl. Plant pleckstrin homology-like region, and Mitochondria-nucleus signaling pathway: LSAT_3X27560, LSAT_5X87041, LSAT_3X39200, LSAT_3X17560, LSAT_9X20900, LSAT_9X20800, LSAT_4X145300, LSAT_5X135200, LSAT_8X143701, LSAT_5X172620, LSAT_4X32960
Mixed, incl. Acetyltransferase (GNAT) family, and Adaptor protein Cbl, N-terminal domain superfamily: LSAT_3X17560, LSAT_9X20900, LSAT_9X20800, LSAT_5X172620, LSAT_4X32960
PPPDE putative peptidase domain, and deSUMOylase activity: LSAT_7X89740, LSAT_5X62580, LSAT_4X76860, LSAT_9X14500, LSAT_1X18261, LSAT_3X24681
Mixed, incl. Flowering, and Positive regulation of cell wall organization or biogenesis: LSAT_5X176500, LSAT_6X102161, LSAT_3X77480, LSAT_4X41901, LSAT_8X98521, LSAT_8X85000, LSAT_2X109100, LSAT_5X24340, LSAT_3X73920, LSAT_4X60400, LSAT_8X166621
Mixed, incl. Flowering, and Oleosin: LSAT_5X176500, LSAT_6X102161, LSAT_3X77480, LSAT_8X98521, LSAT_5X24340, LSAT_8X166621
Mixed, incl. Dormancy/auxin associated protein, and E3 ubiquitin-protein ligase BOI-like: LSAT_5X18821, LSAT_6X32621, LSAT_7X110360, LSAT_4X91600, LSAT_9X9241, LSAT_8X86441, LSAT_3X66040, LSAT_6X11620, LSAT_7X112340, LSAT_7X112181
Mixed, incl. Late embryogenesis abundant protein, and Methyltransferase domain: LSAT_6X32621, LSAT_9X9241, LSAT_8X86441, LSAT_3X66040, LSAT_6X11620
Mixed, incl. Terpene synthase, N-terminal domain, and C1 domain: LSAT_9X88420, LSAT_1X68981, LSAT_4X17440, LSAT_8X107021, LSAT_6X32320, LSAT_8X142860, LSAT_6X33381, LSAT_4X46460, LSAT_4X46480, LSAT_4X46440, LSAT_8X71421, LSAT_2X112440, LSAT_1X87400, LSAT_2X30961, LSAT_2X30320, LSAT_9X14101, LSAT_8X56900, LSAT_9X93801, LSAT_2X128901, LSAT_8X142801, LSAT_6X56040, LSAT_7X73801, LSAT_0X22701
Mostly uncharacterized, incl. DNA-binding domain, and Meristem initiation: LSAT_9X88420, LSAT_1X68981, LSAT_6X33381, LSAT_8X71421, LSAT_9X14101, LSAT_8X56900, LSAT_9X93801, LSAT_2X128901, LSAT_6X56040, LSAT_7X73801, LSAT_0X22701
Mixed, incl. DNA-binding domain, and Response to freezing: LSAT_6X33381, LSAT_9X14101, LSAT_8X56900, LSAT_2X128901, LSAT_6X56040, LSAT_0X22701
Mixed, incl. Meristem initiation, and Auxin responsive protein: LSAT_9X88420, LSAT_1X68981, LSAT_8X71421, LSAT_9X93801, LSAT_7X73801
Mixed, incl. Terpene cyclase-like 1, C-terminal domain, and beta-N-acetylglucosaminylglycopeptide beta-1,4-galactosyltransferase activity: LSAT_4X17440, LSAT_8X107021, LSAT_6X32320, LSAT_8X142860, LSAT_4X46460, LSAT_4X46480, LSAT_4X46440, LSAT_1X87400, LSAT_2X30961, LSAT_2X30320, LSAT_8X142801
beta-N-acetylglucosaminylglycopeptide beta-1,4-galactosyltransferase activity, and Terpene cyclase-like 1, C-terminal domain: LSAT_4X17440, LSAT_8X107021, LSAT_4X46460, LSAT_2X30320, LSAT_8X142801
NDRG, and Eukaryotic homologues of bacterial periplasmic substrate binding proteins.: LSAT_9X17420, LSAT_8X112540, LSAT_3X24280, LSAT_8X113201, LSAT_6X13280
Mixed, incl. 3-Oxoacyl-[acyl-carrier-protein (ACP)] synthase III, and Inactive poly [ADP-ribose] polymerase RCD1/SRO1-5: LSAT_5X141001, LSAT_1X63800, LSAT_3X45501, LSAT_3X19200, LSAT_3X101901, LSAT_9X28480, LSAT_4X4840, LSAT_5X17121
AT-hook motif nuclear-localized protein 15-29, and Protein of unknown function DUF716: LSAT_6X51840, LSAT_6X52561, LSAT_6X64241, LSAT_3X5261, LSAT_6X10180, LSAT_4X3961, LSAT_4X145861
Mixed, incl. Wound-induced protein 1/12, subgroup, and Cysteine-type endopeptidase inhibitor activity: LSAT_5X58481, LSAT_9X58680, LSAT_9X87041, LSAT_3X46341, LSAT_2X125861, LSAT_1X114540, LSAT_8X161920
Mixed, incl. Protein of unknown function DUF3675, and Glycosyl hydrolases family 9, Asp/Glu active sites: LSAT_9X61500, LSAT_5X145921, LSAT_4X134700, LSAT_9X42760, LSAT_6X38501, LSAT_0X17741
Zinc finger protein WIP, and Glycosyl transferase family 8: LSAT_8X55381, LSAT_9X461, LSAT_9X35421, LSAT_9X9360, LSAT_6X47221, LSAT_6X40340
Mediator of RNA polymerase II transcription subunit 15a/b/c-like, and Leucine-rich repeat, cysteine-containing subtype: LSAT_5X51620, LSAT_5X51660, LSAT_3X47320, LSAT_3X44840, LSAT_5X180460
Mixed, incl. Leucine-rich repeat - CC (cysteine-containing) subfamily, and PAR1 protein: LSAT_4X127741, LSAT_4X41981, LSAT_9X33161, LSAT_1X22481, LSAT_4X164300, LSAT_4X164280, LSAT_7X10161, LSAT_9X51960
Mostly uncharacterized, incl. POX domain, and Lipase 3 N-terminal region: LSAT_5X139740, LSAT_2X115260, LSAT_2X113681, LSAT_3X36141, LSAT_6X71221, LSAT_9X82441, LSAT_8X20001, LSAT_3X97021, LSAT_2X28900, LSAT_2X90281, LSAT_9X107800, LSAT_9X55100, LSAT_5X120400, LSAT_5X135840, LSAT_5X169961, LSAT_4X76040, LSAT_4X173601
Mixed, incl. POX domain, and Telomere repeat-binding protein, plant: LSAT_2X113681, LSAT_6X71221, LSAT_9X82441, LSAT_8X20001, LSAT_2X28900, LSAT_2X90281, LSAT_9X107800, LSAT_5X120400, LSAT_5X169961, LSAT_4X76040, LSAT_4X173601
Telomere repeat-binding protein, plant, and POX domain: LSAT_9X82441, LSAT_8X20001, LSAT_9X107800, LSAT_5X120400, LSAT_5X169961
Mixed, incl. Two-component regulatory system, and Regulation of vesicle fusion: LSAT_5X183521, LSAT_8X141080, LSAT_5X90980, LSAT_4X40140, LSAT_9X18100, LSAT_5X39921, LSAT_9X13500, LSAT_5X24060, LSAT_1X44261, LSAT_1X53120, LSAT_5X47401, LSAT_4X22261, LSAT_8X35440, LSAT_9X80240
Protein oxidation, and Two-component regulatory system: LSAT_8X141080, LSAT_4X40140, LSAT_5X24060, LSAT_1X44261, LSAT_8X35440
Mixed, incl. 1-aminocyclopropane-1-carboxylate metabolic process, and Cytochrome b561 and DOMON domain-containing protein: LSAT_9X18100, LSAT_9X13500, LSAT_1X53120, LSAT_4X22261, LSAT_9X80240
Mixed, incl. Galactosyltransferase activity, and Beta-glucuronosyltransferase GlcAT14A/B/C: LSAT_4X164120, LSAT_5X18581, LSAT_7X15781, LSAT_6X86141, LSAT_6X83020, LSAT_8X82720, LSAT_2X134401, LSAT_5X68320, LSAT_3X48720, LSAT_1X61681, LSAT_9X121480, LSAT_3X117120, LSAT_8X152141, LSAT_6X69101, LSAT_4X105621, LSAT_7X29060, LSAT_7X52080, LSAT_3X102000, LSAT_7X92260, LSAT_3X126161, LSAT_4X164640, LSAT_3X115521, LSAT_6X1901, LSAT_2X80460, LSAT_4X70841, LSAT_2X54201, LSAT_9X37140, LSAT_8X104501, LSAT_5X10741, LSAT_4X180161
Galactosyltransferase activity, and Sialic acid metabolism: LSAT_4X164120, LSAT_5X18581, LSAT_7X15781, LSAT_6X86141, LSAT_6X83020, LSAT_8X82720, LSAT_5X68320, LSAT_3X48720, LSAT_1X61681, LSAT_8X152141, LSAT_6X69101, LSAT_4X105621, LSAT_7X29060, LSAT_3X102000, LSAT_7X92260, LSAT_3X126161, LSAT_4X164640, LSAT_3X115521, LSAT_6X1901, LSAT_2X80460, LSAT_4X70841, LSAT_9X37140, LSAT_8X104501, LSAT_5X10741, LSAT_4X180161
Mixed, incl. Glycosyl transferase, family 31, and Sialic acid metabolism: LSAT_5X18581, LSAT_6X83020, LSAT_8X82720, LSAT_5X68320, LSAT_1X61681, LSAT_8X152141, LSAT_7X29060, LSAT_3X102000, LSAT_3X126161, LSAT_3X115521, LSAT_5X10741, LSAT_4X180161
Mixed, incl. beta-1,3-galactosyltransferase activity, and Galactoside-binding lectin: LSAT_6X83020, LSAT_8X82720, LSAT_5X68320, LSAT_8X152141, LSAT_7X29060
Mixed, incl. Galactoside-binding lectin, and Protein NLP: LSAT_4X164120, LSAT_7X15781, LSAT_4X105621, LSAT_4X164640, LSAT_2X80460, LSAT_4X70841, LSAT_8X104501
Mixed, incl. Aminoglycan biosynthetic process, and Coatomer, alpha subunit, C-terminal: LSAT_2X134401, LSAT_9X121480, LSAT_3X117120, LSAT_7X52080, LSAT_2X54201
Mixed, incl. rRNA (guanine-N7)-methylation, and Mediator of RNA polymerase II transcription subunit 15a/b/c-like: LSAT_5X153021, LSAT_6X109160, LSAT_4X73480, LSAT_8X83981, LSAT_1X6081
Mostly uncharacterized, incl. Fruit dehiscence, and Megasporogenesis: LSAT_4X44160, LSAT_7X86800, LSAT_6X67340, LSAT_5X113881, LSAT_9X59761, LSAT_2X124880, LSAT_2X126340, LSAT_2X65701, LSAT_5X7061, LSAT_9X43580, LSAT_8X12261, LSAT_2X128840, LSAT_8X77860, LSAT_8X143381, LSAT_3X139241, LSAT_7X11081, LSAT_8X9221, LSAT_4X110881, LSAT_6X6561, LSAT_3X134681, LSAT_1X102340, LSAT_1X102361
